Cysteine and methionine metabolism in Lelliottia amnigena
Subsystem of Lelliottia_amnigena_S47_bc47__testmultiplegenomes_RAST_fbamodel_SEED_model (TheMEMOLab/SalmonMicrobialGenomeAtlas_SMGA), a genome-scale metabolic model of Lelliottia amnigena. It holds 30 reactions and 41 genes.
The model file names no subsystems; reactions are grouped by the subsystem or pathway that their identifiers have in BiGG, VMH, KEGG or MetaCyc, so a group may be only a fragment of its pathway.

- Acetyl-CoA + L-Serine -> CoA + O-Acetyl-L-serine in the cytosol_0. acetyl CoA L serine O acetyltransferase (EC 2.3.1.30), encoded by Lelliottia_amnigena_S47_bc47__testmultiplegenomes.RAST.CDS.3724.
- H2S + O-Acetyl-L-serine -> Acetate + L-Cysteine in the cytosol_0. O3 acetyl L serine hydrogen sulfide 2 amino 2 carboxyethyltransferase (EC 2.5.1.47, 2.5.1.65), encoded by Lelliottia_amnigena_S47_bc47__testmultiplegenomes.RAST.CDS.220 or (Lelliottia_amnigena_S47_bc47__testmultiplegenomes.RAST.CDS.226 or Lelliottia_amnigena_S47_bc47__testmultiplegenomes.RAST.CDS.225).
- L-Cysteine + O-Acetyl-L-homoserine <-> Acetate + H+ + Cystathionine in the cytosol_0. O-Acetyl-L-homoserine succinate-lyase (adding cysteine) (EC 2.5.1.48), encoded by Lelliottia_amnigena_S47_bc47__testmultiplegenomes.RAST.CDS.4038.
- H2S2O3 + O-Acetyl-L-serine <-> Acetate + H+ + S-sulfocysteine in the cytosol_0. O3-Acetyl-L-serine acetate-lyase (adding hydrogen sulfide) (EC 2.5.1.47, 2.5.1.48), encoded by Lelliottia_amnigena_S47_bc47__testmultiplegenomes.RAST.CDS.220.
- L-Cysteine + O-Acetyl-L-homoserine <-> Acetate + H+ + (2R)-2-azaniumyl-4-{[(2R)-2-azaniumyl-2-carboxylatoethyl]sulfanyl}butanoate in the cytosol_0. RXN-721, encoded by Lelliottia_amnigena_S47_bc47__testmultiplegenomes.RAST.CDS.4038.
- L-Cysteine + O-Succinyl-L-homoserine <-> Succinate + H+ + (2R)-2-azaniumyl-4-{[(2R)-2-azaniumyl-2-carboxylatoethyl]sulfanyl}butanoate in the cytosol_0. O Succinyl L homoserine succinate lyase adding cysteine (EC 2.5.1.48, 4.2.99.9), encoded by Lelliottia_amnigena_S47_bc47__testmultiplegenomes.RAST.CDS.4038.
- H2O + L-Cysteine -> NH3 + Pyruvate + H+ + H2S in the cytosol_0. L Cysteine hydrogen sulfide lyase deaminating pyruvate forming (EC 4.1.99.1, 4.4.1.1, 4.4.1.28), encoded by Lelliottia_amnigena_S47_bc47__testmultiplegenomes.RAST.CDS.1849.
- H2O + D-Cysteine <-> NH3 + Pyruvate + H+ + H2S in the cytosol_0. D cysteine sulfide lyase deaminating pyruvate forming (EC 4.4.1.15), encoded by Lelliottia_amnigena_S47_bc47__testmultiplegenomes.RAST.CDS.746.
- H2S + O-Succinyl-L-homoserine -> Succinate + Homocysteine in the cytosol_0. O4 succinyl L homoserine hydrogen sulfide S 3 amino 3 carboxypropyltransferase (EC 2.5.1.-, 2.5.1.48), encoded by Lelliottia_amnigena_S47_bc47__testmultiplegenomes.RAST.CDS.4038.
- S-Adenosyl-L-methionine + Homocysteine -> S-Adenosyl-homocysteine + L-Methionine + H+ in the cytosol_0. S-Adenosyl-L-methionine:L-homocysteine S-methyltransferase (EC 2.1.1.10), encoded by Lelliottia_amnigena_S47_bc47__testmultiplegenomes.RAST.CDS.2931.
- H2O + S-Adenosyl-homocysteine <-> Adenine + S-Ribosylhomocysteine in the cytosol_0. S-Adenosyl-L-homocysteine homocysteinylribohydrolase (EC 3.2.2.9), encoded by Lelliottia_amnigena_S47_bc47__testmultiplegenomes.RAST.CDS.3031.
- H2O + 5-Methylthioadenosine <-> Adenine + 5-Methylthio-D-ribose in the cytosol_0. Methylthioadenosine methylthioribohydrolase (EC 3.2.2.16, 3.2.2.9), encoded by Lelliottia_amnigena_S47_bc47__testmultiplegenomes.RAST.CDS.3031 and Lelliottia_amnigena_S47_bc47__testmultiplegenomes.RAST.CDS.3031.
- ATP + 5-Methylthio-D-ribose -> ADP + H+ + methylthioribose-1-phosphate in the cytosol_0. ATP:S5-methyl-5-thio-D-ribose 1-phosphotransferase (EC 2.7.1.100), encoded by Lelliottia_amnigena_S47_bc47__testmultiplegenomes.RAST.CDS.2600.
- methylthioribose-1-phosphate <-> methylthioribulose-1-phosphate in the cytosol_0. 5-Methylthio-5-deoxy-D-ribose-1-phosphate ketol-isomerase (EC 5.3.1.23), encoded by Lelliottia_amnigena_S47_bc47__testmultiplegenomes.RAST.CDS.2599.
- methylthioribulose-1-phosphate -> H2O + 2,3-diketo5-methylthio-1-phosphopentane in the cytosol_0. S-Methyl-5-thio-D-ribulose-1-phosphate hydro-lyase (EC 4.2.1.109), encoded by Lelliottia_amnigena_S47_bc47__testmultiplegenomes.RAST.CDS.2593.
- H2O + 2,3-diketo5-methylthio-1-phosphopentane -> Phosphate + 1,2-dihydroxy-3-keto-5-methylthiopentene in the cytosol_0. 5 methylthio 2 3 dioxopentyl phosphate phosphohydrolase isomerizing (EC 3.1.3.77), encoded by Lelliottia_amnigena_S47_bc47__testmultiplegenomes.RAST.CDS.2594.
- O2 + 1,2-dihydroxy-3-keto-5-methylthiopentene -> Formate + 2 H+ + 4-methylthio 2-oxobutyrate in the cytosol_0. 1 2 dihydroxy 5 methylthiopent 1 en 3 one oxygen oxidoreductase formate forming (EC 1.13.11.54), encoded by Lelliottia_amnigena_S47_bc47__testmultiplegenomes.RAST.CDS.2595.
- L-Glutamate + 4-methylthio 2-oxobutyrate <-> 2-Oxoglutarate + L-Methionine in the cytosol_0. 2-keto-4-methylthiobutyrate transamination (EC 2.6.1.5, 2.6.1.57), encoded by Lelliottia_amnigena_S47_bc47__testmultiplegenomes.RAST.CDS.2592.
- 2-Oxoglutarate + L-Cysteine <-> L-Glutamate + Mercaptopyruvate in the cytosol_0. L-Cysteine:2-oxoglutarate aminotransferase (EC 2.6.1.1, 2.6.1.3), encoded by Lelliottia_amnigena_S47_bc47__testmultiplegenomes.RAST.CDS.2645 or Lelliottia_amnigena_S47_bc47__testmultiplegenomes.RAST.CDS.2644 or Lelliottia_amnigena_S47_bc47__testmultiplegenomes.RAST.CDS.2792 or Lelliottia_amnigena_S47_bc47__testmultiplegenomes.RAST.CDS.1514 or Lelliottia_amnigena_S47_bc47__testmultiplegenomes.RAST.CDS.1512 or Lelliottia_amnigena_S47_bc47__testmultiplegenomes.RAST.CDS.2790 or Lelliottia_amnigena_S47_bc47__testmultiplegenomes.RAST.CDS.2791 or Lelliottia_amnigena_S47_bc47__testmultiplegenomes.RAST.CDS.2806 or Lelliottia_amnigena_S47_bc47__testmultiplegenomes.RAST.CDS.3268 or Lelliottia_amnigena_S47_bc47__testmultiplegenomes.RAST.CDS.2260 or Lelliottia_amnigena_S47_bc47__testmultiplegenomes.RAST.CDS.1513.
- Homocysteine + 5-Methyltetrahydropteroyltri-L-glutamate <-> L-Methionine + Tetrahydropteroyltri-L-glutamate in the cytosol_0. 5 Methyltetrahydropteroyltri L glutamate L homocysteine S methyltransferase (EC 2.1.1.14), encoded by Lelliottia_amnigena_S47_bc47__testmultiplegenomes.RAST.CDS.1228 or Lelliottia_amnigena_S47_bc47__testmultiplegenomes.RAST.CDS.4122 or Lelliottia_amnigena_S47_bc47__testmultiplegenomes.RAST.CDS.4121.
- H2O + ATP + L-Methionine -> Phosphate + PPi + S-Adenosyl-L-methionine + H+ in the cytosol_0. ATP L methionine S adenosyltransferase (EC 2.5.1.6), encoded by Lelliottia_amnigena_S47_bc47__testmultiplegenomes.RAST.CDS.4842.
- S-Adenosyl-L-methionine + H+ -> CO2 + S-Adenosylmethioninamine in the cytosol_0. S adenosyl L methionine carboxy lyase 5 deoxy 5 adenosyl3 aminopropylmethylsulfonium forming (EC 4.1.1.50), encoded by Lelliottia_amnigena_S47_bc47__testmultiplegenomes.RAST.CDS.3066.
- Putrescine + S-Adenosylmethioninamine -> H+ + 5-Methylthioadenosine + Spermidine in the cytosol_0. S-Adenosylmethioninamine:putrescine 3-aminopropyltransferase (EC 2.5.1.16), encoded by Lelliottia_amnigena_S47_bc47__testmultiplegenomes.RAST.CDS.3065 or Lelliottia_amnigena_S47_bc47__testmultiplegenomes.RAST.CDS.3064.
- H2O + L-Methionine + trdox <-> L-Methionine S-oxide + trdrd in the cytosol_0. L-methionine:oxidized-thioredoxin S-oxidoreductase (EC 1.8.4.13, 1.8.4.14), encoded by Lelliottia_amnigena_S47_bc47__testmultiplegenomes.RAST.CDS.3404 or Lelliottia_amnigena_S47_bc47__testmultiplegenomes.RAST.CDS.868.
- Homocysteine + 5-Methyltetrahydrofolate <-> L-Methionine + Tetrahydrofolate in the cytosol_0. 5-Methyltetrahydrofolate:L-homocysteine S-methyltransferase (EC 2.1.1.13), encoded by Lelliottia_amnigena_S47_bc47__testmultiplegenomes.RAST.CDS.3600 or Lelliottia_amnigena_S47_bc47__testmultiplegenomes.RAST.CDS.3603 or Lelliottia_amnigena_S47_bc47__testmultiplegenomes.RAST.CDS.3602 or Lelliottia_amnigena_S47_bc47__testmultiplegenomes.RAST.CDS.3601.
- 2,3-diketo5-methylthio-1-phosphopentane <-> 2-Hydroxy-3-keto-5-methylthiopentenyl-1-phosphate in the cytosol_0. 2 3 diketo 5 methylthiopentyl 1 phosphate keto enol isomerase (EC 3.1.3.77, 5.3.2.5), encoded by Lelliottia_amnigena_S47_bc47__testmultiplegenomes.RAST.CDS.2594.
- H2O + 2-Hydroxy-3-keto-5-methylthiopentenyl-1-phosphate -> Phosphate + 1,2-dihydroxy-3-keto-5-methylthiopentene in the cytosol_0. 2 hydroxy 5 methylthio 3 oxopent 1 enyl phosphate phosphohydrolase (EC 3.1.3.77, 3.1.3.87), encoded by Lelliottia_amnigena_S47_bc47__testmultiplegenomes.RAST.CDS.2594.
- H2O + S-Adenosyl-homocysteine -> Homocysteine + Adenosine in the cytosol_0. S-Adenosyl-L-homocysteine hydrolase (EC 3.3.1.1), encoded by unknown gene.
- Succinyl-CoA + L-Homoserine -> CoA + O-Succinyl-L-homoserine in the cytosol_0. Succinyl-CoA:L-homoserine O-succinyltransferase (EC 2.3.1.46), encoded by Lelliottia_amnigena_S47_bc47__testmultiplegenomes.RAST.CDS.3610 or Lelliottia_amnigena_S47_bc47__testmultiplegenomes.RAST.CDS.3611.
- H2O + O-Succinyl-L-homoserine -> NH3 + Succinate + H+ + 2-Oxobutyrate in the cytosol_0. O Succinyl L homoserine succinate lyase deaminating 2 oxobutanoate forming (EC 2.5.1.48, 4.3.1.-), encoded by Lelliottia_amnigena_S47_bc47__testmultiplegenomes.RAST.CDS.4038.